Organism: Arabidopsis thaliana
Source: MapMan bin assignment (Mercator4 X4, Ensembl Plants 39)

Genes assigned to this bin (2):
- DAD2 (Defender against death (DAD family) protein)
- ATDAD1 (Defender against death (DAD family) protein)

MapMan bin: Protein modification > N-linked glycosylation > oligosaccharyl transferase (OST) complex > OST2 component
Identifier: 18.1.5.2
Parent bin: Protein modification > N-linked glycosylation > oligosaccharyl transferase (OST) complex
